1-deoxy-D-xylulose 5-phosphate biosynthesis in Erythrobacter insulae

Class: Metabolic intermediate biosynthesis. Proteins placed by automatic annotation (unreviewed entries).

Sub-pathway: 1-deoxy-D-xylulose 5-phosphate from D-glyceraldehyde 3-phosphate and pyruvate
Step 1 of 1: 1-deoxy-D-xylulose-5-phosphate synthase (EC 2.2.1.7). Genes: dxs (FGU71_05005, A0A547PAU6)
  D-glyceraldehyde 3-phosphate + pyruvate + H(+) = 1-deoxy-D-xylulose 5-phosphate + CO2 [RHEA:12605]
